Pyridoxal 5'-phosphate salvage in Pterocles burchelli

Class: Cofactor metabolism. Proteins placed by automatic annotation (unreviewed entries).

Sub-pathway: pyridoxal 5'-phosphate from pyridoxal
Step 1 of 1: pyridoxal kinase (EC 2.7.1.35). Genes: Pdxk (PTEBUR_R13790, A0A7K5YFM7)
  pyridoxal + ATP = pyridoxal 5'-phosphate + ADP + H(+) [RHEA:10224]
  pyridoxine + ATP = pyridoxine 5'-phosphate + ADP + H(+) [RHEA:25108]
  pyridoxamine + ATP = pyridoxamine 5'-phosphate + ADP + H(+) [RHEA:25104]

Not placed at a step:
Other members. Genes: Pnpo (PTEBUR_R01008, A0A7K5Z5G4)
